A KEGG organism pathway
Organism: Aurantimicrobium photophilum (Prokaryotes > Bacteria > Actinomycetota > Aurantimicrobium)
Derived from the reference map by orthology, which does not show that the pathway is active here.

[Genes]
- AURMO_01774: Peptidyl-prolyl cis-trans isomerase B [K03767; EC 5.2.1.8]

The pathway described above: Viral life cycle - HIV-1 - Aurantimicrobium photophilum
KEGG pathway aum03250
Class: Genetic Information Processing > Information processing in viruses
